S-adenosyl-L-methionine biosynthesis in Acetobacter ascendens

Class: Amino-acid biosynthesis. Proteins placed by automatic annotation (unreviewed entries).

Sub-pathway: S-adenosyl-L-methionine from L-methionine
Step 1 of 1: methionine adenosyltransferase (EC 2.5.1.6). Genes: metK (A4S02_11120, A0A1D8QY11)
  L-methionine + ATP + H2O = S-adenosyl-L-methionine + phosphate + diphosphate [RHEA:21080]
